# Protein homeostasis > protein quality control > Hsp90 chaperone system > Hsp90-co-chaperone (SGT1)

Organism: Daucus carota
Source: MapMan bin assignment (PLAZA 5.0)

Genes assigned to this bin (1):
- DCAR_010650

Identifier: 19.1.6.3
Parent bin: Protein homeostasis > protein quality control > Hsp90 chaperone system
